Drug metabolism - other enzymes in Erysipelatoclostridium sp1 (metagenomic species pangenome msp_0188)
Subsystem of Gut microbiome atlas model msp_0188, a genome-scale metabolic model of Erysipelatoclostridium sp1 (metagenomic species pangenome msp_0188). It holds 10 reactions.
The model file names no subsystems; reactions are grouped by the subsystem or pathway that their identifiers have in BiGG, VMH, KEGG or MetaCyc, so a group may be only a fragment of its pathway.

1. 5'-deoxy-5-fluorocytidine aminohydrolase, EC 3.5.4.5
   NH3 + Doxifluridine -> H2O + H+ + 5'-Deoxy-5-fluorocytidine  (cytosol)

2. 5-fluorouridine:phosphate alpha-D-ribosyltransferase, EC 2.4.2.3
   Ribose 1-phosphate + 5-FU <-> Phosphate + H+ + 5-Fluorouridine  (cytosol)

3. ATP:5-fluorouridine 5'-phosphotransferase, EC 2.7.1.48
   ATP + 5-Fluorouridine <-> ADP + 5-Fluorouridine monophosphate  (cytosol)

4. 5-fluorouridine monophosphate:diphosphate, EC 2.4.2.10
   PRPP + 5-FU -> PPi + 5-Fluorouridine monophosphate  (cytosol)

5. ATP:5-fluorodeoxyuridine 5'-phosphotransferase, EC 2.7.1.21
   ATP + Floxuridine -> ADP + 5-Fluorodeoxyuridine monophosphate  (cytosol)

6. 6-thioinosine 5'-monophosphate:diphosphate, EC 2.4.2.8
   PRPP + Mercaptopurine <-> PPi + 6-Thioinosine 5'-monophosphate  (cytosol)

7. 6-thioinosine 5'-monophosphate:NAD+ oxidoreductase, EC 1.1.1.205
   H2O + NAD + 6-Thioinosine 5'-monophosphate <-> NADH + H+ + 6-Thioxanthine 5'-monophosphate  (cytosol)

8. 6-methylthiopurine 5'-monophosphate ribonucleotide:diphosphate, EC 2.4.2.8
   PRPP + 6-Methylmercaptopurine -> PPi + 6-Methylthioinosine-5'-monophosphate  (cytosol)

9. 6-thioguanosine monophosphate:diphosphate, EC 2.4.2.8
   PRPP + Thioguanine <-> PPi + 6-Thioguanosine monophosphate  (cytosol)

10. 6-thioxanthine 5'-monophosphate:L-glutamine amido-ligase, EC 6.3.5.2
   PPi + AMP + L-Glutamate + H+ + 6-Thioguanosine monophosphate -> H2O + ATP + L-Glutamine + 6-Thioxanthine 5'-monophosphate  (cytosol)